MapMan bin: RNA processing > RNA surveillance > non-canonical RNA decapping and decay > decapping nuclease (DXO1)
Species: Oropetium thomaeum
Database: MapMan bin assignment (PLAZA 5.0)
Identifier: 16.4.3.1
Parent bin: RNA processing > RNA surveillance > non-canonical RNA decapping and decay

Genes assigned to this bin (1):
- Ot_Chr5_g05192
